AMP biosynthesis via salvage pathway in Staphylococcus massiliensis S46

Class: Purine metabolism. Proteins placed by automatic annotation (unreviewed entries).

Sub-pathway: AMP from ADP
Step 1 of 1: adenylate kinase (EC 2.7.4.3). Genes: adk (C273_03860, K9ANQ8)
  AMP + ATP = 2 ADP [RHEA:12973]

Sub-pathway: AMP from adenine
Step 1 of 1: adenine phosphoribosyltransferase (EC 2.4.2.7). Genes: apt (C273_03725, K9ARB8)
  AMP + diphosphate = 5-phospho-alpha-D-ribose 1-diphosphate + adenine [RHEA:16609]
